CDP-diacylglycerol biosynthesis in Mannheimia granulomatis

Class: Phospholipid metabolism. Proteins placed by automatic annotation (unreviewed entries).

Sub-pathway: CDP-diacylglycerol from sn-glycerol 3-phosphate
Step 1 of 3: glycerol-3-phosphate 1-O-acyltransferase (EC 2.3.1.15). Genes: plsB (AK33_01045, A0A011MKL9)
  sn-glycerol 3-phosphate + an acyl-CoA = a 1-acyl-sn-glycero-3-phosphate + CoA [RHEA:15325]
Step 3 of 3: phosphatidate cytidylyltransferase (EC 2.7.7.41). Genes: AK33_08130 (A0A011NCF7)
  a 1,2-diacyl-sn-glycero-3-phosphate + CTP + H(+) = a CDP-1,2-diacyl-sn-glycerol + diphosphate [RHEA:16229]
